2-deoxy-D-ribose 1-phosphate degradation in Crotophaga sulcirostris

Class: Carbohydrate degradation. Proteins placed by automatic annotation (unreviewed entries).

Sub-pathway: D-glyceraldehyde 3-phosphate and acetaldehyde from 2-deoxy-alpha-D-ribose 1-phosphate
Step 2 of 2: deoxyribose-phosphate aldolase (EC 4.1.2.4). Genes: Dera (CROSUL_R04918, A0A7K5HBF8)
  2-deoxy-D-ribose 5-phosphate = D-glyceraldehyde 3-phosphate + acetaldehyde [RHEA:12821]
